Urate degradation in Stappia taiwanensis

Class: Purine metabolism. Proteins placed by automatic annotation (unreviewed entries).

Other members. Genes: puuE (H1W37_07095, A0A838XJA8)
